# External stimuli response > salinity > gibberellin-abscisic acid signalling pathways crosstalk > transcription factor (DELLA)

Organism: Medicago truncatula
Source: MapMan bin assignment (PLAZA 5.0)

Genes assigned to this bin (1):
- Medtr3g065980

Identifier: 26.6.2.1
Parent bin: External stimuli response > salinity > gibberellin-abscisic acid signalling pathways crosstalk
